Pentose phosphate pathway - Methylocystis hydrogenophila
KEGG pathway msc00030
Organism: Methylocystis hydrogenophila (Prokaryotes > Bacteria > Alphaproteobacteria > Methylocystis)
Genes are placed on KEGG's reference pathway by orthology. The organism may not use every step.
Class: Metabolism > Carbohydrate metabolism

The pentose phosphate pathway is a process of glucose turnover that produces NADPH as reducing equivalents and pentoses as essential parts of nucleotides. There are two different phases in the pathway. One is irreversible oxidative phase in which glucose-6P is converted to ribulose-5P by oxidative decarboxylation, and NADPH is generated. The other is reversible non-oxidative phase in which phosphorylated sugars are interconverted to generate xylulose-5P, ribulose-5P, and ribose-5P. Phosphoribosyl pyrophosphate (PRPP) formed from ribose-5P is an activated compound used in the biosynthesis of histidine and purine/pyrimidine nucleotides. This pathway map also shows the Entner-Doudoroff pathway where 6-P-gluconate is dehydrated and then cleaved into pyruvate and glyceraldehyde-3P.

Pentose phosphate pathway, non-oxidative phase, fructose-6P => ribose-5P (module M00007, complete in this genome)
1) D-Fructose 6-phosphate + D-Glyceraldehyde 3-phosphate <=> D-Erythrose 4-phosphate + D-Xylulose 5-phosphate (R01067, EC 2.2.1.1). Catalysed by transketolase: BN69_2087, BN69_2088, BN69_2554.
2) D-Erythrose 4-phosphate + D-Fructose 6-phosphate <=> Sedoheptulose 7-phosphate + D-Glyceraldehyde 3-phosphate. Sedoheptulose 7-phosphate + D-Glyceraldehyde 3-phosphate <=> D-Erythrose 4-phosphate + D-Fructose 6-phosphate (R08575, EC 2.2.1.2). Catalysed by transaldolase: BN69_2078.
3) Sedoheptulose 7-phosphate + D-Glyceraldehyde 3-phosphate <=> D-Ribose 5-phosphate + D-Xylulose 5-phosphate (R01641, EC 2.2.1.1). Catalysed by transketolase: BN69_2087, BN69_2088, BN69_2554.
4) D-Xylulose 5-phosphate <=> D-Ribulose 5-phosphate. D-Ribulose 5-phosphate <=> D-Xylulose 5-phosphate (R01529, EC 5.1.3.1). Catalysed by ribulose-phosphate 3-epimerase: BN69_2559.
5) D-Ribulose 5-phosphate <=> D-Ribose 5-phosphate. D-Ribose 5-phosphate <=> D-Ribulose 5-phosphate (R01056, EC 5.3.1.6). Catalysed by ribose 5-phosphate isomerase A: rpiA (BN69_1196).

Pentose phosphate pathway (Pentose phosphate cycle) (module M00004, partly present)
1) beta-D-Glucose 6-phosphate => D-Glucono-1,5-lactone 6-phosphate. Reaction R02736 or R10907. No gene is listed for this step.
2) D-Glucono-1,5-lactone 6-phosphate => 6-Phospho-D-gluconate. Reaction R02035. No gene is listed for this step.
3) 6-Phospho-D-gluconate => D-Ribulose 5-phosphate. Reaction R01528 or R10221. No gene is listed for this step.
4) D-Ribulose 5-phosphate <=> D-Xylulose 5-phosphate. Reaction R01529 (BN69_2559), as in step 4 of module M00007.
5) From the product of step 3: D-Ribulose 5-phosphate <=> D-Ribose 5-phosphate. Reaction R01056 (rpiA), as in step 5 of module M00007.
6) D-Ribose 5-phosphate + D-Xylulose 5-phosphate <=> Sedoheptulose 7-phosphate + D-Glyceraldehyde 3-phosphate. Reaction R01641 (BN69_2087, BN69_2088, BN69_2554), as in step 3 of module M00007.
7) Sedoheptulose 7-phosphate + D-Glyceraldehyde 3-phosphate <=> D-Erythrose 4-phosphate + D-Fructose 6-phosphate. Reaction R08575 (BN69_2078), as in step 2 of module M00007.
8) D-Erythrose 4-phosphate + D-Xylulose 5-phosphate <=> D-Fructose 6-phosphate + D-Glyceraldehyde 3-phosphate. Reaction R01067 (BN69_2087, BN69_2088, BN69_2554), as in step 1 of module M00007.
9) D-Fructose 6-phosphate <=> alpha-D-Glucose 6-phosphate. alpha-D-Glucose 6-phosphate <=> D-Fructose 6-phosphate (R13199, EC 5.3.1.9). Catalysed by glucose-6-phosphate isomerase: pgi (BN69_3623).
10) alpha-D-Glucose 6-phosphate <=> beta-D-Glucose 6-phosphate (R02739, EC 5.3.1.9). Catalysed by glucose-6-phosphate isomerase: pgi.

Formaldehyde assimilation, ribulose monophosphate pathway (module M00345, partly present)
1) D-Ribulose 5-phosphate + Formaldehyde <=> D-arabino-Hex-3-ulose 6-phosphate. Reaction R05338. No gene is listed for this step.
2) D-arabino-Hex-3-ulose 6-phosphate <=> D-Fructose 6-phosphate. Reaction R05339. No gene is listed for this step.
3) D-Fructose 6-phosphate => D-Fructose 1,6-bisphosphate. ATP + D-Fructose 6-phosphate <=> ADP + D-Fructose 1,6-bisphosphate (R00756, EC 2.7.1.11). Catalysed by ATP-dependent phosphofructokinase / diphosphate-dependent phosphofructokinase: BN69_0769.
4) D-Fructose 1,6-bisphosphate <=> D-Glyceraldehyde 3-phosphate. D-Fructose 1,6-bisphosphate <=> Glycerone phosphate + D-Glyceraldehyde 3-phosphate (R01068, EC 4.1.2.13). Catalysed by fructose-bisphosphate aldolase, class II: BN69_2555.

Further reactions
* D-Ribose 5-phosphate <=> 5-Phospho-alpha-D-ribose 1-diphosphate. ATP + D-Ribose 5-phosphate <=> AMP + 5-Phospho-alpha-D-ribose 1-diphosphate (R01049, EC 2.7.6.1). Catalysed by ribose-phosphate pyrophosphokinase: prs (BN69_0554), BN69_2887.
* D-Fructose 6-phosphate <=> D-Fructose 1,6-bisphosphate. Diphosphate + D-Fructose 6-phosphate <=> Orthophosphate + D-Fructose 1,6-bisphosphate (R00764, EC 2.7.1.90). Catalysed by ATP-dependent phosphofructokinase / diphosphate-dependent phosphofructokinase: BN69_0769.
* D-Fructose 1,6-bisphosphate => D-Fructose 6-phosphate. D-Fructose 1,6-bisphosphate + H2O <=> D-Fructose 6-phosphate + Orthophosphate (R00762, EC 3.1.3.11). Catalysed by fructose-1,6-bisphosphatase II / sedoheptulose-1,7-bisphosphatase: BN69_0102.
* alpha-D-Glucose 6-phosphate <=> beta-D-Fructose 6-phosphate (R02740, EC 5.3.1.9). Catalysed by glucose-6-phosphate isomerase: pgi.
* D-Glycerate => 2-Phospho-D-glycerate. D-Glycerate + ATP <=> 2-Phospho-D-glycerate + ADP (R08572, EC 2.7.1.165). Catalysed by glycerate 2-kinase: BN69_1168.
* D-Glucose => D-Glucono-1,5-lactone. D-Glucose + Quinone <=> D-Glucono-1,5-lactone + Hydroquinone (R00305, EC 1.1.5.9). Catalysed by glucose dehydrogenase: BN69_1797.
* alpha-D-Ribose 1-phosphate <=> D-Ribose 5-phosphate (R01057, EC 5.4.2.2). Catalysed by phosphoglucomutase: BN69_2936; phosphomannomutase / phosphoglucomutase: BN69_3458.

Modules complete in this genome
* PRPP biosynthesis, ribose-5P => PRPP (M00005)
* Pentose phosphate pathway, non-oxidative phase, fructose-6P => ribose-5P (M00007)
